A KEGG organism pathway
Organism: Magnetococcus marinus (Prokaryotes > Bacteria > other Pseudomonadota > Magnetococcus)
Genes are placed on KEGG's reference pathway by orthology. The organism may not use every step.

[Reactions]
  Urea => CO2. Urea + H2O <=> CO2 + 2 Ammonia (R00131, EC 3.5.1.5). Catalysed by urease subunit alpha: Mmc1_1027; urease subunit beta: Mmc1_1026; urease subunit gamma: Mmc1_1025.
  Urea => HCO3-. Urea + 2 H2O <=> HCO3- + 2 Ammonia (R13420, EC 3.5.1.5). Catalysed by urease subunit alpha: Mmc1_1027; urease subunit beta: Mmc1_1026; urease subunit gamma: Mmc1_1025.

The pathway described above: Atrazine degradation - Magnetococcus marinus
KEGG pathway mgm00791
Class: Metabolism > Xenobiotics biodegradation and metabolism
